MapMan bin: Lipid metabolism > phytosterol biosynthesis > plant sterol pathway > obtusifoliol 14-alpha demethylase
Species: Actinidia chinensis
Database: MapMan bin assignment (PLAZA 5.0)
Identifier: 5.5.1.2
Parent bin: Lipid metabolism > phytosterol biosynthesis > plant sterol pathway

Genes assigned to this bin (1):
- Actinidia22112
